AMP biosynthesis via de novo pathway in Cryptosporangium phraense

Class: Purine metabolism. Proteins placed by automatic annotation (unreviewed entries).

Sub-pathway: AMP from IMP
Step 1 of 2: adenylosuccinate synthase (EC 6.3.4.4). Genes: purA (FL583_32100, A0A545AI72), purA (FL583_01270, A0A545B056)
  IMP + L-aspartate + GTP = N(6)-(1,2-dicarboxyethyl)-AMP + GDP + phosphate + 2 H(+) [RHEA:15753]
Step 2 of 2: adenylosuccinate lyase (EC 4.3.2.2). Genes: FL583_24285 (A0A545AM74)
  (2S)-2-[5-amino-1-(5-phospho-beta-D-ribosyl)imidazole-4-carboxamido]succinate = 5-amino-1-(5-phospho-beta-D-ribosyl)imidazole-4-carboxamide + fumarate [RHEA:23920]
  N(6)-(1,2-dicarboxyethyl)-AMP = fumarate + AMP [RHEA:16853]
